MapMan bin: Nucleotide metabolism > purines > phosphotransfers > adenylate kinase
Species: Chondrus crispus
Database: MapMan bin assignment (Mercator4 X4, Ensembl Plants 39)
Identifier: 6.1.3.1
Parent bin: Nucleotide metabolism > purines > phosphotransfers

Genes assigned to this bin (3):
- CHC_T00000884001 (hypothetical protein)
- CHC_T00004045001 (hypothetical protein)
- CHC_T00006303001 (hypothetical protein)
